A KEGG organism pathway
Organism: Georgenia yuyongxinii (Prokaryotes > Bacteria > Actinomycetota > Georgenia)
The steps and any description are KEGG's general ones. This genome's genes are matched to them by orthology.

Genes
  FE374_05065: ATP-dependent helicase [K03657; EC 5.6.2.4]
  FE374_13180: ATP-dependent DNA helicase UvrD2 [K03657; EC 5.6.2.4]
  FE374_15335: ATP-dependent DNA helicase PcrA [K03657; EC 5.6.2.4]
  FE374_04360: exodeoxyribonuclease VII large subunit [K03601; EC 3.1.11.6]
  FE374_04355: exodeoxyribonuclease VII small subunit [K03602; EC 3.1.11.6]
  FE374_05605: single-stranded DNA-binding protein [K03111]
  FE374_18885: single-stranded DNA-binding protein [K03111]
  dnaE (FE374_06645): DNA polymerase III subunit alpha [K02337; EC 2.7.7.7]
  FE374_00010: DNA polymerase III subunit beta [K02338; EC 2.7.7.7]
  FE374_01880: DNA polymerase III subunit gamma and tau [K02343; EC 2.7.7.7]
  holA (FE374_09075): DNA polymerase III subunit delta [K02340; EC 2.7.7.7]
  FE374_02175: DNA polymerase III subunit delta' [K02341; EC 2.7.7.7]
  FE374_08400: DEDD exonuclease domain-containing protein [K02342; EC 2.7.7.7]
  FE374_15440: DNA polymerase III subunit epsilon [K02342; EC 2.7.7.7]
  ligA (FE374_12810): NAD-dependent DNA ligase LigA [K01972; EC 6.5.1.2]

The pathway described above: Mismatch repair - Georgenia yuyongxinii
KEGG pathway gyu03430
Class: Genetic Information Processing > Replication and repair
